Cyanoamino acid metabolism - Zygotorulaspora mrakii
KEGG pathway zmk00460
Organism: Zygotorulaspora mrakii (Eukaryotes > Fungi > Ascomycetes > Saccharomycetes)
Projected from a reference pathway through KEGG orthologs, so not all of it need apply to this organism.
Only part of this genome's gene assignments is listed here.
Class: Metabolism > Metabolism of other amino acids

Reactions:
- alpha-Aminopropiononitrile => Alanine. alpha-Aminopropiononitrile + 2 H2O <=> Alanine + Ammonia (R03542, EC 3.5.5.1). Catalysed by nitrilase: HG535_0E00160.
- gamma-Amino-gamma-cyanobutanoate => Glutamate. gamma-Amino-gamma-cyanobutanoate + 2 H2O <=> Glutamate + Ammonia (R01887, EC 3.5.5.1). Catalysed by nitrilase: HG535_0E00160.
- L-Asparagine => L-Aspartate. L-Asparagine + H2O <=> L-Aspartate + Ammonia (R00485, EC 3.5.1.1). Catalysed by L-asparaginase: HG535_0A09160, HG535_0C03350.
- 3-Cyano-L-alanine => gamma-Glutamyl-beta-cyanoalanine. 3-Cyano-L-alanine + L-Glutamate <=> gamma-Glutamyl-beta-cyanoalanine + H2O (R03970, EC 2.3.2.2). Catalysed by gamma-glutamyltranspeptidase / glutathione hydrolase: HG535_0C00320.
- 3-Aminopropiononitrile => gamma-Glutamyl-beta-aminopropiononitrile. 3-Aminopropiononitrile + L-Glutamate <=> gamma-Glutamyl-beta-aminopropiononitrile + H2O (R03971, EC 2.3.2.2). Catalysed by gamma-glutamyltranspeptidase / glutathione hydrolase: HG535_0C00320.
- Glycine <=> L-Serine. 5,10-Methylenetetrahydrofolate + Glycine + H2O <=> Tetrahydrofolate + L-Serine (R00945, EC 2.1.2.1). Catalysed by glycine hydroxymethyltransferase: HG535_0C04760, HG535_0D05800.
